Dimethylallyl diphosphate biosynthesis in Shimwellia blattae DSM 4481 = NBRC 105725

Class: Isoprenoid biosynthesis. Proteins placed by automatic annotation (unreviewed entries).

Sub-pathway: dimethylallyl diphosphate from (2E)-4-hydroxy-3-methylbutenyl diphosphate
Step 1 of 1: 4-hydroxy-3-methylbut-2-enyl diphosphate reductase (EC 1.17.7.4). Genes: ispH (EBL_c33290, I2BCY8)
  isopentenyl diphosphate + 2 oxidized [2Fe-2S]-[ferredoxin] + H2O = (2E)-4-hydroxy-3-methylbut-2-enyl diphosphate + 2 reduced [2Fe-2S]-[ferredoxin] + 2 H(+) [RHEA:24488]
  dimethylallyl diphosphate + 2 oxidized [2Fe-2S]-[ferredoxin] + H2O = (2E)-4-hydroxy-3-methylbut-2-enyl diphosphate + 2 reduced [2Fe-2S]-[ferredoxin] + 2 H(+) [RHEA:24825]

Sub-pathway: dimethylallyl diphosphate from isopentenyl diphosphate
Step 1 of 1: isopentenyl-diphosphate Delta-isomerase (EC 5.3.3.2). Genes: idi (EBL_c04740, I2B4Z6)
  isopentenyl diphosphate = dimethylallyl diphosphate [RHEA:23284]
